# Pantothenate and CoA biosynthesis - Mycoplasmopsis columbina
KEGG pathway mcom00770
Organism: Mycoplasmopsis columbina (Prokaryotes > Bacteria > Mycoplasmatota > Mycoplasmopsis)
The steps and any description are KEGG's general ones. This genome's genes are matched to them by orthology.
Only part of this genome's gene assignments is listed here.
Class: Metabolism > Metabolism of cofactors and vitamins

[Reactions]
* Pantetheine 4'-phosphate <=> Dephospho-CoA. ATP + Pantetheine 4'-phosphate <=> Diphosphate + Dephospho-CoA (R03035, EC 2.7.7.3). Catalysed by pantetheine-phosphate adenylyltransferase: coaD (NCTC10178_00504).
* 3-Aminopropanal => beta-Alanine. 3-Aminopropanal + NAD+ + H2O <=> beta-Alanine + NADH + H+ (R00904, EC 1.2.1.3). Catalysed by aldehyde dehydrogenase (NAD+): calB (NCTC10178_00349).
* CoA + Apo-[acyl-carrier protein] => Acyl-carrier protein + Adenosine 3',5'-bisphosphate. CoA + Apo-[acyl-carrier protein] <=> Adenosine 3',5'-bisphosphate + Acyl-carrier protein (R01625, EC 2.7.8.7). Catalysed by holo-[acyl-carrier protein] synthase: acpS (NCTC10178_00034).
